L-arginine degradation via ADI pathway in Roseobacter litoralis Och 149

Class: Amino-acid degradation. Proteins placed by automatic annotation (unreviewed entries).

Sub-pathway: carbamoyl phosphate from L-arginine
Step 2 of 2: ornithine carbamoyltransferase (EC 2.1.3.3). Genes: arcB (RLO149_c030350, F7ZI41)
  carbamoyl phosphate + L-ornithine = L-citrulline + phosphate + H(+) [RHEA:19513]
